Gut microbiome atlas model msp_0348: Drug metabolism - cytochrome P450
Organism: unclassified Catabacter (metagenomic species pangenome msp_0348)
4 reactions.
The model file names no subsystems; reactions are grouped by the subsystem or pathway that their identifiers have in BiGG, VMH, KEGG or MetaCyc, so a group may be only a fragment of its pathway.

- NADH + H+ + Aldophosphamide <-> NAD + Alcophosphamide in the cytosol. alcophosphamide:NAD+ oxidoreductase (EC 1.1.1.1), no gene assigned.
- NADH + H+ + 3-Carbamoyl-2-phenylpropionaldehyde -> NAD + 2-Phenyl-1,3-propanediol monocarbamate in the cytosol. 2-phenyl-1,3-propanediol monocarbamate:NAD+ oxidoreductase (EC 1.1.1.1), no gene assigned.
- NADH + H+ + 5-Phenyl-1,3-oxazinane-2,4-dione -> NAD + 4-Hydroxy-5-phenyltetrahydro-1,3-oxazin-2-one in the cytosol. 4-hydroxy-5-phenyltetrahydro-1,3-oxazin-2-one:NAD+ oxidoreductase (EC 1.1.1.1), no gene assigned.
- H2O + Monoethylglycinexylidide <-> H+ + 2,6-DMA + N-Ethylglycine in the cytosol. Monoethylglycinexylidide amidohydrolase (EC 3.1.1.1), no gene assigned.